Pathway: Phenylalanine, tyrosine and tryptophan biosynthesis - Ectopseudomonas toyotomiensis
KEGG pathway pty00400
Organism: Ectopseudomonas toyotomiensis (Prokaryotes > Bacteria > other Gammaproteobacteria > Ectopseudomonas)
The steps and any description are KEGG's general ones. This genome's genes are matched to them by orthology.
Class: Metabolism > Amino acid metabolism

Shikimate pathway, phosphoenolpyruvate + erythrose-4P => chorismate (module M00022, complete in this genome):
1. Phosphoenolpyruvate + D-Erythrose 4-phosphate => 2-Dehydro-3-deoxy-D-arabino-heptonate 7-phosphate. Phosphoenolpyruvate + D-Erythrose 4-phosphate + H2O <=> 2-Dehydro-3-deoxy-D-arabino-heptonate 7-phosphate + Orthophosphate (R01826, EC 2.5.1.54). Catalysed by 3-deoxy-7-phosphoheptulonate synthase: JWV26_01750, JWV26_21870, JWV26_22800.
2. 2-Dehydro-3-deoxy-D-arabino-heptonate 7-phosphate => 3-Dehydroquinate. 2-Dehydro-3-deoxy-D-arabino-heptonate 7-phosphate <=> 3-Dehydroquinate + Orthophosphate (R03083, EC 4.2.3.4). Catalysed by 3-dehydroquinate synthase: aroB (JWV26_13385).
3. 3-Dehydroquinate <=> 3-Dehydroshikimate. 3-Dehydroquinate <=> 3-Dehydroshikimate + H2O (R03084, EC 4.2.1.10). Catalysed by 3-dehydroquinate dehydratase II: aroQ (JWV26_06315), aroQ (JWV26_14480).
4. 3-Dehydroshikimate <=> Shikimate. Shikimate + NADP+ <=> 3-Dehydroshikimate + NADPH + H+ (R02413, EC 1.1.1.25). Catalysed by shikimate dehydrogenase: aroE (JWV26_10605).
5. Shikimate => Shikimate 3-phosphate. ATP + Shikimate <=> ADP + Shikimate 3-phosphate (R02412, EC 2.7.1.71). Catalysed by shikimate kinase: aroK (JWV26_13380).
6. Shikimate 3-phosphate <=> 5-O-(1-Carboxyvinyl)-3-phosphoshikimate. Phosphoenolpyruvate + Shikimate 3-phosphate <=> Orthophosphate + 5-O-(1-Carboxyvinyl)-3-phosphoshikimate (R03460, EC 2.5.1.19). Catalysed by cyclohexadieny/prephenate dehydrogenase / 3-phosphoshikimate 1-carboxyvinyltransferase: JWV26_20165.
7. 5-O-(1-Carboxyvinyl)-3-phosphoshikimate => Chorismate. 5-O-(1-Carboxyvinyl)-3-phosphoshikimate <=> Chorismate + Orthophosphate (R01714, EC 4.2.3.5). Catalysed by chorismate synthase: aroC (JWV26_00605).

Tryptophan biosynthesis, chorismate => tryptophan (module M00023, complete in this genome):
1. Chorismate => Anthranilate. Chorismate + Ammonia <=> Anthranilate + Pyruvate + H2O (R00985, EC 4.1.3.27). Catalysed by anthranilate synthase component I: JWV26_07060; anthranilate synthase component II: JWV26_07055. Alternatively: Chorismate + L-Glutamine <=> Anthranilate + Pyruvate + L-Glutamate (R00986, EC 4.1.3.27). Catalysed by anthranilate synthase component I: JWV26_07060; anthranilate synthase component II: JWV26_07055.
2. Anthranilate <=> N-(5-Phospho-D-ribosyl)anthranilate. N-(5-Phospho-D-ribosyl)anthranilate + Diphosphate <=> Anthranilate + 5-Phospho-alpha-D-ribose 1-diphosphate (R01073, EC 2.4.2.18). Catalysed by anthranilate phosphoribosyltransferase: trpD (JWV26_07050).
3. N-(5-Phospho-D-ribosyl)anthranilate <=> 1-(2-Carboxyphenylamino)-1-deoxy-D-ribulose 5-phosphate (R03509, EC 5.3.1.24). Catalysed by phosphoribosylanthranilate isomerase: JWV26_20420.
4. 1-(2-Carboxyphenylamino)-1-deoxy-D-ribulose 5-phosphate <=> Indoleglycerol phosphate. 1-(2-Carboxyphenylamino)-1-deoxy-D-ribulose 5-phosphate <=> Indoleglycerol phosphate + CO2 + H2O (R03508, EC 4.1.1.48). Catalysed by indole-3-glycerol phosphate synthase: trpC (JWV26_07045).
5. Indoleglycerol phosphate <=> L-Tryptophan. L-Serine + Indoleglycerol phosphate <=> L-Tryptophan + D-Glyceraldehyde 3-phosphate + H2O (R02722, EC 4.2.1.20). Catalysed by tryptophan synthase alpha chain: JWV26_10660; tryptophan synthase beta chain: trpB (JWV26_10665).

Phenylalanine biosynthesis, chorismate => phenylpyruvate => phenylalanine (module M00024, complete in this genome):
1. Chorismate <=> Prephenate (R01715, EC 5.4.99.5). Catalysed by chorismate mutase / prephenate dehydratase: pheA (JWV26_20150).
2. Prephenate => Phenylpyruvate. Prephenate <=> Phenylpyruvate + H2O + CO2 (R01373, EC 4.2.1.51). Catalysed by chorismate mutase / prephenate dehydratase: pheA.
3. Phenylpyruvate <=> L-Phenylalanine. L-Phenylalanine + 2-Oxoglutarate <=> Phenylpyruvate + L-Glutamate (R00694, EC 2.6.1.1, 2.6.1.57, 2.6.1.9). Catalysed by aspartate aminotransferase: JWV26_02695; histidinol-phosphate aminotransferase: JWV26_15410, JWV26_20160; aromatic-amino-acid transaminase: JWV26_20280.

Tyrosine biosynthesis, chorismate => arogenate => tyrosine (module M00040, complete in this genome):
1. Chorismate <=> Prephenate. Reaction R01715 (pheA), as in step 1 of module M00024.
2. Prephenate => L-Arogenate. Oxaloacetate + L-Arogenate <=> L-Aspartate + Prephenate (R01731, EC 2.6.1.57). Catalysed by aromatic-amino-acid transaminase: JWV26_20280.
3. L-Arogenate => L-Tyrosine. L-Arogenate + NAD+ <=> L-Tyrosine + CO2 + NADH + H+ (R00732, EC 1.3.1.43). Catalysed by cyclohexadieny/prephenate dehydrogenase / 3-phosphoshikimate 1-carboxyvinyltransferase: JWV26_20165.

Tyrosine biosynthesis, chorismate => HPP => tyrosine (module M00025, partly present):
1. Chorismate <=> Prephenate. Reaction R01715 (pheA), as in step 1 of module M00024.
2. Prephenate <=> 3-(4-Hydroxyphenyl)pyruvate. Prephenate + NAD+ <=> 3-(4-Hydroxyphenyl)pyruvate + CO2 + NADH + H+ (R01728, EC 1.3.1.12). Catalysed by cyclohexadieny/prephenate dehydrogenase / 3-phosphoshikimate 1-carboxyvinyltransferase: JWV26_20165.
3. 3-(4-Hydroxyphenyl)pyruvate <=> L-Tyrosine. L-Tyrosine + 2-Oxoglutarate <=> 3-(4-Hydroxyphenyl)pyruvate + L-Glutamate (R00734, EC 2.6.1.1, 2.6.1.57, 2.6.1.9). Catalysed by aspartate aminotransferase: JWV26_02695; histidinol-phosphate aminotransferase: JWV26_15410, JWV26_20160; aromatic-amino-acid transaminase: JWV26_20280.

Further reactions:
* L-Arogenate => L-Phenylalanine. L-Arogenate <=> L-Phenylalanine + H2O + CO2 (R00691, EC 4.2.1.51). Catalysed by chorismate mutase / prephenate dehydratase: pheA.
* 3-Dehydroshikimate => 3,4-Dihydroxybenzoate. 3-Dehydroshikimate <=> 3,4-Dihydroxybenzoate + H2O (R01627, EC 4.2.1.118). Catalysed by 3-dehydroshikimate dehydratase: JWV26_06330.
* Shikimate <=> 3-Dehydroshikimate. Shikimate + NAD+ <=> 3-Dehydroshikimate + NADH + H+ (R06847, EC 1.1.1.24). Catalysed by quinate/shikimate dehydrogenase (NAD+): JWV26_06320.
* Indoleglycerol phosphate <=> Indole. Indoleglycerol phosphate <=> Indole + D-Glyceraldehyde 3-phosphate (R02340, EC 4.2.1.20). Catalysed by tryptophan synthase alpha chain: JWV26_10660; tryptophan synthase beta chain: trpB.
* Indole => L-Tryptophan. L-Serine + Indole <=> L-Tryptophan + H2O (R00674, EC 4.2.1.20). Catalysed by tryptophan synthase alpha chain: JWV26_10660; tryptophan synthase beta chain: trpB.
* L-Phenylalanine => L-Tyrosine. Tetrahydrobiopterin + L-Phenylalanine + Oxygen <=> Dihydrobiopterin + L-Tyrosine + H2O (R01795, EC 1.14.16.1). Catalysed by phenylalanine-4-hydroxylase: JWV26_02685.
* Quinate <=> 3-Dehydroquinate. Quinate + NAD+ <=> 3-Dehydroquinate + NADH + H+ (R01872, EC 1.1.1.24). Catalysed by quinate/shikimate dehydrogenase (NAD+): JWV26_06320.

Modules complete in this genome:
* Shikimate pathway, phosphoenolpyruvate + erythrose-4P => chorismate (M00022)
* Tryptophan biosynthesis, chorismate => tryptophan (M00023)
* Phenylalanine biosynthesis, chorismate => phenylpyruvate => phenylalanine (M00024)
* Tyrosine biosynthesis, chorismate => arogenate => tyrosine (M00040)
